Tetrahydrofolate interconversion in Pedobacter yonginensis

Class: One-carbon metabolism. Proteins placed by automatic annotation (unreviewed entries).

Member: glycine hydroxymethyltransferase (EC 2.1.2.1). Genes: glyA (DHW03_11660, A0A317EQM5)
  (6R)-5,10-methylene-5,6,7,8-tetrahydrofolate + glycine + H2O = (6S)-5,6,7,8-tetrahydrofolate + L-serine [RHEA:15481]
Member: methylenetetrahydrofolate reductase (NADH) (EC 1.5.1.54); methylenetetrahydrofolate reductase [NAD(P)H] (EC 1.5.1.20). Genes: DHW03_07940 (A0A317ENP8)
  (6S)-5-methyl-5,6,7,8-tetrahydrofolate + NAD(+) = (6R)-5,10-methylene-5,6,7,8-tetrahydrofolate + NADH + H(+) [RHEA:19821]
Member: methylenetetrahydrofolate dehydrogenase (NADP(+)) (EC 1.5.1.5); methenyltetrahydrofolate cyclohydrolase (EC 3.5.4.9). Genes: folD (DHW03_03555, A0A317ESR9)
  (6R)-5,10-methylene-5,6,7,8-tetrahydrofolate + NADP(+) = (6R)-5,10-methenyltetrahydrofolate + NADPH [RHEA:22812]
  (6R)-5,10-methenyltetrahydrofolate + H2O = (6R)-10-formyltetrahydrofolate + H(+) [RHEA:23700]
